Pathway: Viral life cycle - HIV-1 - Syngnathoides biaculeatus (alligator pipefish)
KEGG pathway sbia03250
Organism: Syngnathoides biaculeatus (alligator pipefish) (Eukaryotes > Animals > Fishes > other Teleostei)
Projected from a reference pathway through KEGG orthologs, so not all of it need apply to this organism.
Class: Genetic Information Processing > Information processing in viruses

Interactions and regulation (reference wiring, genes placed by orthology):
hgs binds tsg101a.
ppiab/133499000 [PPIA] binds tnpo3.
tnpo3 binds cpsf6/133498503 [CPSF6_7].
cpsf6/133498503 [CPSF6_7] binds tnpo3.
tnpo3 binds ppiab/133499000 [PPIA].
ran binds xpo1b.
aff4 binds cdk9, ccnt2b/ccnt1/133511974 [CCNT], ell group (ell, ell2, 133498093 [ELL], 133501669 [ELL], 133513060 [ELL]) and mllt3/mllt1a.
cdk9 phosphorylates nelfa/nelfb/nelfcd and supt4h1/supt5h.

Genes:
furina (133497897): furin (paired basic amino acid cleaving enzyme) a [K01349; EC 3.4.21.75]
furinb (133502201): furin (paired basic amino acid cleaving enzyme) b [K01349; EC 3.4.21.75]
cdk9 (133491137): cyclin-dependent kinase 9 [K02211; EC 2.7.11.22, 2.7.11.23]
ppiab (133490879): peptidylprolyl isomerase Ab (cyclophilin A) [K03767; EC 5.2.1.8]
133499000: peptidyl-prolyl cis-trans isomerase-like [K03767; EC 5.2.1.8]
133511434: C-X-C chemokine receptor type 4-like [K04189]
133512078: C-X-C chemokine receptor type 4-like [K04189]
ep300a (133495523): histone acetyltransferase p300 isoform X1 [K04498; EC 2.3.1.48]
crebbpa (133505800): CREB-binding protein isoform X1 [K04498; EC 2.3.1.48]
crebbpb (133514776): CREB binding protein b [K04498; EC 2.3.1.48]
ep300b (133514854): histone acetyltransferase p300 isoform X1 [K04498; EC 2.3.1.48]
kat2b (133501716): histone acetyltransferase [K06062; EC 2.3.1.48]
kat2a (133514344): histone acetyltransferase [K06062; EC 2.3.1.48]
cd4-1 (133500402): T-cell surface glycoprotein CD4 [K06454]
ran (133508273): GTP-binding nuclear protein Ran [K07936]
pin1 (133506714): peptidyl-prolyl cis-trans isomerase NIMA-interacting 1 [K09578; EC 5.2.1.8]
map1b (133490912): microtubule-associated protein 1B isoform X1 [K10429]
map1aa (133498645): microtubule-associated protein 1A isoform X1 [K10429]
133502320: LOW QUALITY PROTEIN: microtubule-associated protein 1A-like [K10429]
map1sa (133503017): microtubule-associated protein 1B isoform X1 [K10429]
133513765: microtubule-associated protein 1B-like [K10429]
133490474: SWI/SNF-related matrix-associated actin-dependent regulator of chromatin subfamily B member 1-A-like isoform X1 [K11648]
smarcb1a (133499896): SWI/SNF-related matrix-associated actin-dependent regulator of chromatin subfamily B member 1-A isoform X1 [K11648]
ranbp2 (133512688): E3 SUMO-protein ligase RanBP2 [K12172; EC 2.3.2.-]
hgs (133514076): hepatocyte growth factor-regulated tyrosine kinase substrate isoform X1 [K12182]
tsg101a (133501871): tumor susceptibility 101a isoform X1 [K12183]
chmp4ba (133507927): charged multivesicular body protein 4b [K12194]
chmp6b (133496018): charged multivesicular body protein 6 [K12195]
133514142: charged multivesicular body protein 6-like [K12195]
vps4a (133502048): vacuolar protein sorting-associated protein 4A isoform X1 [K12196]
133503882: vacuolar protein sorting-associated protein 4B-like isoform X1 [K12196]
vps4b (133510537): vacuolar protein sorting-associated protein 4B isoform X1 [K12196]
pdcd6ip (133502051): programmed cell death 6-interacting protein isoform X1 [K12200]
xpo1b (133509534): exportin-1 [K14290]
nup153 (133501351): nuclear pore complex protein Nup153 [K14296]
cpsf6 (133493436): cleavage and polyadenylation specificity factor subunit 6/7 [K14398]
133498503: cleavage and polyadenylation specificity factor subunit 6/7 [K14398]
supt4h1 (133491561): transcription elongation factor SPT4 [K15171]
supt5h (133504773): transcription elongation factor SPT5 [K15172]
nelfa (133494338): negative elongation factor A [K15179]
nelfb (133499993): negative elongation factor B [K15180]
nelfcd (133507024): negative elongation factor C/D [K15181]
133498093: RNA polymerase II elongation factor ELL2-like [K15183]
133501669: RNA polymerase II elongation factor ELL2 [K15183]
ell (133503043): RNA polymerase II elongation factor ELL [K15183]
ell2 (133507453): RNA polymerase II elongation factor ELL2 [K15183]
133513060: RNA polymerase II elongation factor ELL-like [K15183]
aff4 (133491836): AF4/FMR2 family member 4 [K15185]
mllt3 (133494786): YEATS domain-containing protein 1/3 [K15187]
mllt1a (133503849): YEATS domain-containing protein 1/3 [K15187]
ccnt2b (133491412): cyclin T [K15188]
ccnt1 (133505163): cyclin T [K15188]
133511974: cyclin T [K15188]
tnpo3 (133493221): transportin-3 [K15436]
133493856: protein bicaudal D homolog 1-like isoform X1 [K18739]
bicd1a (133502006): protein bicaudal D homolog 1 isoform X1 [K18739]
bicd2b (133507028): protein bicaudal D homolog 2 [K18739]
133512633: protein bicaudal D homolog 2-like isoform X1 [K18739]
zgc:162200 (133514688): protein bicaudal D homolog 2 [K18739]
samhd1a (133496410): deoxynucleoside triphosphate triphosphohydrolase SAMHD1 [K22544; EC 3.1.5.-]
psip1a (133506669): PC4 and SFRS1-interacting protein [K25057]
serinc5 (133499647): serine incorporator 5 isoform X1 [K25655]
serinc3 (133506935): serine incorporator 1 isoform X1 [K25661]
fez1 (133491767): fasciculation and elongation protein zeta-1 [K25663]
mdfic (133493476): MyoD family inhibitor domain-containing protein [K27688]
